Organism: Physcomitrella patens
Source: MossCyc enzyme list, placed on PMN pathways by enzyme name (computationally predicted pathway/genome database)

Reaction steps:
1. α-D-galactopyranose + ATP => H+ + α-D-galactose 1-phosphate + ADP (EC 2.7.1.6)
   enzyme: galactokinase, encoded by Pp3c9_18770, Pp3c19_13990
2. H+ + α-D-galactose 1-phosphate + UTP => UDP-α-D-galactose + diphosphate (EC 2.7.7.10, 2.7.7.64)
   enzyme: UDP-galactose pyrophosphorylase, encoded by Pp3c14_26160, Pp3c2_1350
3. UDP-α-D-galactose <=> UDP-α-D-glucose (EC 5.1.3.2)
   enzyme: UDP-glucose 4-epimerase, encoded by Pp3c9_18770, Pp3c20_3400, Pp3c5_25130, Pp3c8_24460, Pp3c19_13990, Pp3c24_20380, Pp3c3_1820, Pp3c13_5280

Genes (10): Pp3c9_18770, Pp3c19_13990, Pp3c14_26160, Pp3c2_1350, Pp3c20_3400, Pp3c5_25130, Pp3c8_24460, Pp3c24_20380, Pp3c3_1820, Pp3c13_5280

The pathway described above is: D-galactose detoxification

Identifier: PWY-3821
Synonyms: UDP-D-galatose biosynthesis (from D-galactose)
Pathway class: Detoxification
Linked pathways: UDP-α-D-glucose -> UDP-α-D-xylose biosynthesis -> sucrose biosynthesis I (from photosynthesis)
Evidence in the reference record: computational

Summary (from the reference record of this pathway):
Even at low concentrations, free galactose and its derivatives are toxic to plants. This has been shown to be due to the inhibition of incorporation of glucose into cellulose, which in turns results in an inhibition of elongation of growth. However the molecular basis galactose toxicity is unclear. Feeding inhibitory concentrations of external galactose to intact roots is linked to an increase in galactose-1-phosphate but a decrease of UDP-galactose. It was shown that galactose-1-phosphate can act as a competitive inhibitor of UTP:glucose-1-phosphate uridyl transferase thereby inhibiting the formation of UDP-glucose, a precursor of cellulose biosynthesis (note that it was subsequently argued that the concentration of galactose-1-phosphate used in the experiment is unlikely to be physiological [PMID 9225860]. Other studies using galactose-resistant cell lines offered UDP-galactose as the main toxic metabolite (resistant lines were characterized by increased levels of UDP-galactose-4-epimerase). Irrespective of the exact mode of toxicity, plants must exercise a tight control over the levels of free galactose and its phosphorylated derivatives. Although galactose degradation is often understood to occur via the transfer of the UDP moiety of UDP-glucose to galactose-1-phosphate to form UDP-galactose (Leloir pathway, see galactose degradation I (Leloir pathway)), the degradation of galactose has also been shown in plants to occur via the conversion of galactose-1-phosphate to UDP-galactose by an uridyltransferase using UTP as uridine diphosphate source. The uridylation of galactose-1-phosphate is followed by the epimerization of UDP-galactose into UDP-glucose which is thought to play a central role as 'branch point' metabolite (formation of glucose-1-phosphate for energy needs, synthesis of transportable sucrose, or cell-wall synthesis in developing seedlings).
